Target: Nek6
Organism: Rattus norvegicus (translated from human by orthology)
Identifier: P59895
Protein name: Serine/threonine-protein kinase Nek6

Regulation collected from pathway and interaction resources:
1. F7FJ32 acts on Nek6 [HPRD, PhosphoPoint; PMID 10191262, 12023960]
2. Rps6kb1 (Ribosomal protein S6 kinase beta-1) acts on Nek6 [HPRD, PhosphoPoint; PMID 11516946, 12023960]
3. A0A0G2K8L3 inhibits Nek6 [SIGNOR; PMID 18728393]
4. Cdk7 acts on Nek6 [HPRD, PhosphoPoint; PMID 12023960]
5. Chek1 (Serine/threonine-protein kinase Chk1) inhibits Nek6 [SIGNOR; PMID 18728393]
6. Signalling regulators without a cited paper, each activates Nek6: Stk24 [Wang]
7. A0A0G2JSI8 regulates transcription of Nek6 [HTRIdb; PMID 20610535]
8. A6HC66 regulates transcription of Nek6 [HTRIdb; PMID 19828020]
9. Esr1 induces transcription of Nek6 [DoRothEA-A, HTRI, HTRIdb, PAZAR, DoRothEA confidence A; PMID 20034404]
10. Phosphorylation at Ser206 by Nek9 [PhosphoNetworks, SIGNOR; PMID 12840024]
11. Binding partners, no direction known: A6HG95 [HuRI, IntAct; PMID 25416956, 29892012]; A6HIT0 [HuRI, IntAct; PMID 25416956, 29892012, 31515488]; A6IXY6 [HuRI, IntAct; PMID 25416956, 29892012]; Dynll1 [HINT, SPIKE; PMID 17353931, 32707033, 17145710]; F7EW79 [HPRD, LMPID, SPIKE; PMID 16476580, 17145710]; Nek7 [HINT, IntAct, SPIKE; PMID 17353931, 32707033, 33961781, 17145710]; Tle5 [HuRI, InnateDB; PMID 25416956]; Trim23 [InnateDB, IntAct; PMID 25416956, 29892012]; Xiap [InnateDB, IntAct; PMID 25416956, 31515488]